Organism: Janthinobacterium agaricidamnosum NBRC 102515 = DSM 9628. Proteins placed by automatic annotation (unreviewed entries).

Sub-pathway: CDP-diacylglycerol from sn-glycerol 3-phosphate
Step 2 of 3: 1-acylglycerol-3-phosphate O-acyltransferase (EC 2.3.1.51). Genes: GJA_779 (W0V286)
  a 1-acyl-sn-glycero-3-phosphate + an acyl-CoA = a 1,2-diacyl-sn-glycero-3-phosphate + CoA [RHEA:19709]
Step 3 of 3: phosphatidate cytidylyltransferase (EC 2.7.7.41). Genes: GJA_2796 (W0V839)
  a 1,2-diacyl-sn-glycero-3-phosphate + CTP + H(+) = a CDP-1,2-diacyl-sn-glycerol + diphosphate [RHEA:16229]

Pathway: CDP-diacylglycerol biosynthesis (phospholipid metabolism) in Janthinobacterium agaricidamnosum NBRC 102515 = DSM 9628.
